MapMan bin: RNA biosynthesis > RNA polymerase II-dependent transcription > transcription co-activation > MEDIATOR complex > regulatory kinase module > component CDK8
Species: Medicago truncatula
Database: MapMan bin assignment (PLAZA 5.0)
Identifier: 15.3.4.4.4.3
Parent bin: RNA biosynthesis > RNA polymerase II-dependent transcription > transcription co-activation > MEDIATOR complex > regulatory kinase module

Genes assigned to this bin (1):
- Medtr3g096960
